Organism: Falsirhodobacter algicola PG104, genome GCF_018279165.1 (Alphaproteobacteria); 1 of 1 orthologous groups of one pathway present.

- Eda, 2-keto-3-deoxy-6-phosphogluconate aldolase (COG0800; EC 4.1.2.14): GR316_RS03180 (WP_211784611.1, 212 aa), GR316_RS12495 (WP_211785457.1, 198 aa)
  2-dehydro-3-deoxy-6-phospho-D-gluconate = D-glyceraldehyde 3-phosphate + pyruvate

Pathway or system: Entner-Doudoroff pathway.
